A KEGG organism pathway
Organism: Streptomyces seoulensis (Prokaryotes > Bacteria > Actinomycetota > Streptomyces)
The steps and any description are KEGG's general ones. This genome's genes are matched to them by orthology.

Reactions
- UDP-glucose => UDP-glucuronate. UDP-glucose + H2O + 2 NAD+ <=> UDP-glucuronate + 2 NADH + 2 H+ (R00286, EC 1.1.1.22). Catalysed by UDPglucose 6-dehydrogenase: D0Z67_11320.
- L-Galactose => L-Galactono-1,4-lactone. L-Galactose + NAD+ <=> L-Galactono-1,4-lactone + NADH + H+ (R07675, EC 1.1.1.122). Catalysed by D-threo-aldose 1-dehydrogenase: D0Z67_25355, D0Z67_25805, D0Z67_27300.
- D-Glucuronolactone <=> D-Glucarate. D-Glucuronolactone + NAD+ + 2 H2O <=> D-Glucarate + NADH + H+ (R02957, EC 1.2.1.3). Catalysed by aldehyde dehydrogenase (NAD+): D0Z67_18250, D0Z67_25610, D0Z67_16060.
- D-Glucarate <=> 5-Dehydro-4-deoxy-D-glucarate. D-Glucarate <=> 5-Dehydro-4-deoxy-D-glucarate + H2O (R02752, EC 4.2.1.40). Catalysed by glucarate dehydratase: D0Z67_09125.
- 5-Dehydro-4-deoxy-D-glucarate <=> 2,5-Dioxopentanoate. 5-Dehydro-4-deoxy-D-glucarate <=> 2,5-Dioxopentanoate + H2O + CO2 (R02279, EC 4.2.1.41). Catalysed by 5-dehydro-4-deoxyglucarate dehydratase: D0Z67_09130.
- 2,5-Dioxopentanoate <=> 2-Oxoglutarate. 2,5-Dioxopentanoate + NADP+ + H2O <=> 2-Oxoglutarate + NADPH + H+ (R00264, EC 1.2.1.3). Catalysed by aldehyde dehydrogenase (NAD+): D0Z67_18250, D0Z67_25610, D0Z67_16060.
- D-Glucarate <=> 2-Dehydro-3-deoxy-D-glucarate. D-Glucarate <=> 2-Dehydro-3-deoxy-D-glucarate + H2O (R08056, EC 4.2.1.40). Catalysed by glucarate dehydratase: D0Z67_09125.
- D-Galacturonate => D-Galactaro-1,5-lactone. D-Galacturonate + NAD+ <=> D-Galactaro-1,5-lactone + NADH + H+ (R10841, EC 1.1.1.203). Catalysed by uronate dehydrogenase: D0Z67_06350.

Name of this pathway: Ascorbate and aldarate metabolism - Streptomyces seoulensis
KEGG pathway sseo00053
Class: Metabolism > Carbohydrate metabolism
